A KEGG organism pathway
Organism: Aspergillus fischeri (Eukaryotes > Fungi > Ascomycetes > Eurotiomycetes)
Projected from a reference pathway through KEGG orthologs, so not all of it need apply to this organism.

## Genes
NFIA_066410: zinc knuckle transcription factor/splicing factor MSL5/ZFM1, putative [K13095]
NFIA_003540: U2 auxiliary factor small subunit, putative [K12836]
NFIA_026520: splicing factor u2af large subunit [K12837]
NFIA_015590: dead box ATP-dependent rna helicase [K12811; EC 5.6.2.7]
NFIA_048940: ATP dependent RNA helicase (Sub2), putative [K12812; EC 5.6.2.7]
NFIA_107150: DEAD/DEAH box helicase, putative [K12858; EC 5.6.2.7]
NFIA_097520: pre-mRNA splicing helicase, putative [K12854; EC 5.6.2.6]
NFIA_096690: U5 snRNP component (116 kDa), putative [K12852]
NFIA_083430: mRNA splicing factor RNA helicase (Cdc28), putative [K12813; EC 5.6.2.6]
NFIA_108650: G-patch domain protein (Spp2), putative [K28512]
NFIA_085730: conserved hypothetical protein [K28450]
NFIA_039500: mRNA splicing protein Yju2 [K28527]
NFIA_020850: mRNA splicing factor RNA helicase (Prp16), putative [K12815; EC 5.6.2.6]
NFIA_052980: mRNA splicing factor (Prp17), putative [K12816]
NFIA_008390: mRNA splicing factor (Prp18), putative [K12817]
NFIA_070480: mRNA splicing protein, putative [K12819]
NFIA_076400: RNA helicase-like splicing factor (HRH1), putative [K12818; EC 5.6.2.6]
NFIA_075650: pre-mRNA splicing factor RNA helicase (Prp43), putative [K12820; EC 5.6.2.6]
NFIA_108430: small nuclear ribonucleoprotein SmB, putative [K11086]
NFIA_081830: small nuclear ribonucleoprotein SmD1, putative [K11087]
NFIA_074170: small nuclear ribonucleoprotein SmD2, putative [K11096]
NFIA_105810: small nuclear ribonucleoprotein SmD3, putative [K11088]
NFIA_027220: LSM domain protein [K11097]
NFIA_090730: LSM domain protein [K11098]
NFIA_097770: small nuclear ribonucleoprotein SmG, putative [K11099]
NFIA_073580: U1 small nuclear ribonucleoprotein 70 kDa [K11093]
NFIA_102990: U1 small nuclear ribonucleoprotein C, putative [K11095]
NFIA_015360: formin binding protein (FNB3), putative [K12821]
NFIA_086090: RNA helicase (Dbp), putative [K12823; EC 5.6.2.7]
NFIA_076260: small nuclear ribonucleoprotein U2, A' [K11092]
NFIA_052140: RNA binding domain protein [K11094]
NFIA_070830: pre-mRNA splicing factor, putative [K12825]
NFIA_104350: splicing factor 3a subunit 2, putative [K12826]
NFIA_039660: splicing factor 3a subunit 3, putative [K12827]
NFIA_088960: splicing factor 3B subunit 1, putative [K12828]
NFIA_037640: splicing factor 3b, subunit 2, 145kD [K12829]
NFIA_059370: nuclear mRNA splicing factor, putative [K12830]
NFIA_051760: splicing factor 3b subunit 4 [K12831]
NFIA_019040: splicing factor 3B subunit 10 (SF3b10), putative [K12832]
NFIA_082680: pre-mRNA branch site protein p14, putative [K12833]
NFIA_055670: conserved hypothetical protein [K12839]
NFIA_109400: G-patch DNA repair protein (Drt111), putative [K12840]
NFIA_066830: conserved hypothetical protein [K12842]
NFIA_090460: small nuclear ribonucleoprotein (LSM2), putative [K12621]
NFIA_074640: U6 small nuclear ribonucleoprotein (Lsm3), putative [K12622]
NFIA_087200: small nuclear ribonucleoprotein [K12623]
NFIA_025250: small nuclear ribonucleoprotein (LSM5), putative [K12624]
NFIA_051930: LSM domain protein [K12625]
NFIA_011120: small nuclear ribonucleoprotein (LSM7), putative [K12626]
NFIA_013870: small nuclear ribonucleoprotein (LSM8), putative [K12627]
NFIA_011580: U4/U6 small nuclear ribonucleoprotein, putative [K12843]
NFIA_097390: pre-mRNA splicing factor, putative [K12662]
NFIA_096590: peptidyl-prolyl cis-trans isomerase, putative [K09567; EC 5.2.1.8]
NFIA_015460: pre-mRNA splicing factor (Prp31), putative [K12844]
NFIA_082670: small nucleolar ribonucleoprotein SNU13 [K12845]
NFIA_082840: mRNA splicing factor (Prp1/Zer1), putative [K12855]
NFIA_035380: pre-mRNA splicing factor (Prp8), putative [K12856]
NFIA_115000: U5 snRNP complex subunit, putative [K12857]
NFIA_065000: pre-mRNA splicing factor Dim1 [K12859]
NFIA_050700: conserved hypothetical protein [K12846]
NFIA_108690: snRNP assembly factor, putative [K12847]
NFIA_105650: DNA binding protein SART-1, putative [K11984]
NFIA_011410: C2H2 finger domain protein, putative [K12848]
NFIA_078250: RNA binding protein, putative [K12849]
NFIA_073550: cell cycle control protein (Cwf8), putative [K10599; EC 2.3.2.27]
NFIA_082260: cell division control protein (Cdc5), putative [K12860]
NFIA_018240: BCAS2 domain protein [K12861]
NFIA_014930: mRNA splicing protein (Prp5), putative [K12862]
NFIA_084450: uncharacterized protein [K12863]
NFIA_114640: conserved hypothetical protein [K12864]
NFIA_017310: molecular chaperone Hsp70 [K03283]
NFIA_096640: Hsp70 chaperone (HscA), putative [K03283]
NFIA_039060: transcriptional regulator Cwf13/SkiP, putative [K06063]
NFIA_075390: DNA repair and transcription protein (Xab2), putative [K12867]
NFIA_106250: SYF2 splicing factor domain protein [K12868]
NFIA_015450: cell cycle control protein (Cwf4), putative [K12869]
NFIA_078590: pre-mRNA splicing factor, putative [K12870]
NFIA_048350: peptidyl prolyl cis-trans isomerase (CypC), putative [K12733; EC 5.2.1.8]
NFIA_016230: conserved hypothetical protein [K12871]
NFIA_029780: pre-RNA splicing factor Slt11, putative [K12872]
NFIA_029020: DEAD helicases superfamily protein (Aquarius), putative [K12874]
NFIA_030300: uncharacterized protein [K13106]
NFIA_078760: RNA binding domain protein [K13107]
NFIA_065770: FHA domain protein SNIP1, putative [K13108]
NFIA_039670: eukaryotic translation initiation factor eIF-4A subunit, putative [K13025; EC 5.6.2.7]
NFIA_035610: RNA binding protein (Rbm8A), putative [K12876]
NFIA_014670: Mago nashi domain protein [K12877]
NFIA_029030: THO complex subunit Tho1, putative [K12878]
NFIA_080080: tho2 protein [K12879]
NFIA_104070: WD repeat-containing protein [K12880]
NFIA_073070: RNA annealing protein Yra1, putative [K12881]
NFIA_078970: RNA binding domain protein [K12881]
NFIA_052820: uncharacterized protein [K13174]
NFIA_051700: cap binding protein [K12882]
NFIA_084190: small subunit of nuclear cap-binding protein complex [K12883]

This pathway is Spliceosome - Aspergillus fischeri.
KEGG pathway nfi03040
Class: Genetic Information Processing > Transcription

After transcription, eukaryotic mRNA precursors contain protein-coding exons and noncoding introns. In the following splicing, introns are excised and exons are joined by a macromolecular complex, the spliceosome. The standard spliceosome is made up of five small nuclear ribonucleoproteins (snRNPs), U1, U2, U4, U5, and U6 snRNPs, and several spliceosome-associated proteins (SAPs). Spliceosomes are not a simple stable complex, but a dynamic family of particles that assemble on the mRNA precursor and help fold it into a conformation that allows transesterification to proceed. Various spliceosome forms (e.g. A-, B- and C-complexes) have been identified.
